KBase model GCF_000006175.1: Pantothenate and CoA biosynthesis
Organism: Methanococcus voltae A3
11 reactions and 6 genes.
The model file names no subsystems; reactions are grouped by the subsystem or pathway that their identifiers have in BiGG, VMH, KEGG or MetaCyc, so a group may be only a fragment of its pathway.

- NADP + Pantoate <=> NADPH + H+ + 2-Dehydropantoate in the cytosol. (R)-Pantoate:NADP+ 2-oxidoreductase (EC 1.1.1.169), encoded by MVOL_RS03960. KEGG R02472.
- NADPH + H+ + ALCTT <=> NADP + 2,3-Dihydroxy-isovalerate in the cytosol. 2,3-Dihydroxy-3-methylbutanoate:NADP+ oxidoreductase (isomerizing) (EC 1.1.1.86), encoded by MVOL_RS03960. KEGG R03051.
- 2,3-Dihydroxy-isovalerate => H2O + 3-Methyl-2-oxobutanoate in the cytosol. 2,3-Dihydroxy-3-methylbutanoate hydro-lyase (EC 4.2.1.9), encoded by MVOL_RS08630. KEGG R01209.
- beta-Alanine + Pantoate => H2O + PAN in the cytosol. Pantothenate amidohydrolase (EC 3.5.1.22), no gene assigned. KEGG R02474.
- ATP + PAN <=> ADP + H+ + 4-phosphopantothenate in the cytosol. ATP:pantothenate 4'-phosphotransferase (EC 2.7.1.33), encoded by MVOL_RS08355. KEGG R03018.
- CTP + L-Cysteine + 4-phosphopantothenate => PPi + CMP + 2 H+ + (R)-4'-Phosphopantothenoyl-L-cysteine in the cytosol. (R)-4'-Phosphopantothenate:L-cysteine ligase (EC 6.3.2.5), encoded by MVOL_RS05755. KEGG R04231.
- H+ + (R)-4'-Phosphopantothenoyl-L-cysteine => CO2 + Phosphopantetheine in the cytosol. N-[(R)-4'-Phosphopantothenoyl]-L-cysteine carboxy-lyase (EC 4.1.1.36), encoded by MVOL_RS05755. KEGG R03269.
- ATP + Phosphopantetheine <=> PPi + Dephospho-CoA in the cytosol. ATP:pantetheine-4'-phosphate adenylyltransferase (EC 2.7.7.3), encoded by MVOL_RS01050. KEGG R03035.
- ATP + Dephospho-CoA => ADP + CoA + H+ in the cytosol. ATP:dephospho-CoA 3'-phosphotransferase (EC 2.7.1.24), encoded by MVOL_RS00760. KEGG R00130.
- 2 H+ + Phosphopantetheine + apo-ACP => H2O + ACP in the cytosol. [Acyl-carrier-protein] 4'-pantetheine-phosphohydrolase (EC 3.1.4.14), no gene assigned. KEGG R01623.
- ATP + L-Cysteine + 4-phosphopantothenate => PPi + AMP + 2 H+ + (R)-4'-Phosphopantothenoyl-L-cysteine in the cytosol. (R)-4'-Phosphopantothenate:L-cysteine ligase (EC 6.3.2.5, 6.3.2.51), encoded by MVOL_RS05755. KEGG R04230.

Genes: MVOL_RS05755, MVOL_RS08630, MVOL_RS00760, MVOL_RS01050, MVOL_RS08355, MVOL_RS03960